Valine, leucine and isoleucine biosynthesis in unclassified Ruminococcaceae (metagenomic species pangenome msp_1177)
Subsystem of Gut microbiome atlas model msp_1177, a genome-scale metabolic model of unclassified Ruminococcaceae (metagenomic species pangenome msp_1177). It holds 5 reactions.
The model file names no subsystems; reactions are grouped by the subsystem or pathway that their identifiers have in BiGG, VMH, KEGG or MetaCyc, so a group may be only a fragment of its pathway.

- NADH + CO2 + 2-Oxobutyrate ⇌ NAD + D-erythro-3-Methylmalate in the cytosol. rxn00735 (EC 1.1.1.85), no gene assigned.
- H2O + Acetyl-CoA + 3-Methyl-2-oxobutanoate → CoA + H+ + 2-Isopropylmalate in the cytosol. 3-Carboxy-3-hydroxy-4-methylpentanoate 3-methyl-2-oxobutanoate-lyase (EC 2.3.3.13, 4.1.3.12), no gene assigned.
- NAD + 3-Isopropylmalate ⇌ NADH + H+ + 2-isopropyl-3-oxosuccinate in the cytosol. 3-Isopropylmalate:NAD+ oxidoreductase (EC 1.1.1.85), no gene assigned.
- 2,3-Dihydroxy-3-methylvalerate → H2O + 3MOP in the cytosol. (R)-2,3-Dihydroxy-3-methylpentanoate hydro-lyase (EC 4.2.1.9), no gene assigned.
- Pyruvate + H+ + 2-Oxobutyrate → CO2 + 2-Aceto-2-hydroxybutanoate in the cytosol. 2-aceto-2-hydroxybutanoate synthase (EC 4.1.3.18), no gene assigned.